Organism: Oryza sativa Kitaake
Source: MapMan bin assignment (PLAZA 5.0)

Genes assigned to this bin (1):
- OsKitaake01g003100

MapMan bin: Protein modification > phosphorylation > TKL protein kinase superfamily > protein kinase (C-Lectin)
Identifier: 18.4.1.27
Parent bin: Protein modification > phosphorylation > TKL protein kinase superfamily
